Pathway: Steroid degradation - Carnobacterium sp. 17-4
KEGG pathway crn00984
Organism: Carnobacterium sp. 17-4 (Prokaryotes > Bacteria > Bacilli > Carnobacterium)
Projected from a reference pathway through KEGG orthologs, so not all of it need apply to this organism.
Class: Metabolism > Xenobiotics biodegradation and metabolism

Reactions:
- 3-[(3aS,4S,5R,7aS)-5-Hydroxy-7a-methyl-1-oxooctahydro-1H-inden-4-yl]-3-oxopropanoyl-CoA => Acetyl-CoA + (3aS,4S,5R,7aS)-5-Hydroxy-7a-methyl-1-oxooctahydro-1H-indene-4-carboxyl-CoA. 3-[(3aS,4S,5R,7aS)-5-Hydroxy-7a-methyl-1-oxooctahydro-1H-inden-4-yl]-3-oxopropanoyl-CoA + CoA <=> (3aS,4S,5R,7aS)-5-Hydroxy-7a-methyl-1-oxooctahydro-1H-indene-4-carboxyl-CoA + Acetyl-CoA (R13479, EC 2.3.1.16). Catalysed by acetyl-CoA acyltransferase: fadA (CAR_c16340).
- 9-Carboxy-6-methyl-3,7-dioxononanoyl-CoA => Acetyl-CoA + 7-Carboxy-4-methyl-5-oxoheptanoyl-CoA. 9-Carboxy-6-methyl-3,7-dioxononanoyl-CoA + CoA <=> 7-Carboxy-4-methyl-5-oxoheptanoyl-CoA + Acetyl-CoA (R13483, EC 2.3.1.16). Catalysed by acetyl-CoA acyltransferase: fadA.
- 3,24-Dioxocholest-4-en-26-oyl-CoA => Propanoyl-CoA + 3-Oxochol-4-en-24-oyl-CoA. 3,24-Dioxocholest-4-en-26-oyl-CoA + CoA <=> 3-Oxochol-4-en-24-oyl-CoA + Propanoyl-CoA (R13467, EC 2.3.1.16). Catalysed by acetyl-CoA acyltransferase: fadA.
- 3,22-Dioxochol-4-en-24-oyl-CoA => Acetyl-CoA + 3-Oxopregnene-20-carboxyl-CoA. 3,22-Dioxochol-4-en-24-oyl-CoA + CoA <=> 3-Oxopregnene-20-carboxyl-CoA + Acetyl-CoA (R13471, EC 2.3.1.16). Catalysed by acetyl-CoA acyltransferase: fadA.
